Organism: Homo sapiens

Predicted complexes listed under this subunit:
- ARHGAP22, [this subunit] [hu.MAP3]

Subunit: AGAP3